Organism: Nocardioides jejuensis. Proteins placed by automatic annotation (unreviewed entries).

Sub-pathway: ppGpp from GTP
Step 1 of 2: GTP diphosphokinase (EC 2.7.6.5). Genes: EPD65_13080 (A0A4R1BW82)
  GTP + ATP = guanosine 3'-diphosphate 5'-triphosphate + AMP [RHEA:22088]

Pathway: ppGpp biosynthesis (purine metabolism) in Nocardioides jejuensis.
